Protoheme biosynthesis in Cohnella phaseoli

Class: Porphyrin-containing compound metabolism. Proteins placed by automatic annotation (unreviewed entries).

Member: coproporphyrinogen III oxidase (coproporphyrin-forming) (EC 1.3.3.15). Genes: DFP98_10960 (A0A3D9JUJ4), DFP98_106195 (A0A3D9KCR0)
  coproporphyrinogen III + 3 O2 = coproporphyrin III + 3 H2O2 [RHEA:43436]
Member: coproporphyrin ferrochelatase (EC 4.99.1.9). Genes: cpfC (DFP98_106194, A0A3D9KDW7)
  Fe-coproporphyrin III + 2 H(+) = coproporphyrin III + Fe(2+) [RHEA:49572]
